Streptomycin biosynthesis in Picosynechococcus sp. PCC 7002
Subsystem of KBase model GCF_000019485.1, a genome-scale metabolic model of Picosynechococcus sp. PCC 7002. It holds 6 reactions and 3 genes.
The model file names no subsystems; reactions are grouped by the subsystem or pathway that their identifiers have in BiGG, VMH, KEGG or MetaCyc, so a group may be only a fragment of its pathway.

reaction | equation | compartment | EC | gene rule | PMID
rxn00883_c0: 1D-myo-Inositol 3-phosphate phosphohydrolase | H2O + Inositol 3-phosphate => Phosphate + L-Inositol | cytosol | 3.1.3.25 | SYNPCC7002_RS03105 | -
rxn00216_c0: ATP:D-glucose 6-phosphotransferase | ATP + D-Glucose <=> ADP + H+ + D-glucose-6-phosphate | cytosol | 2.7.1.1, 2.7.1.2 | SYNPCC7002_RS12090 | -
rxn01675_c0: dTTP:alpha-D-glucose-1-phosphate thymidylyltransferase | Glucose-1-phosphate + TTP => PPi + dTDPglucose | cytosol | 2.7.7.24 | - | -
rxn01997_c0: dTDPglucose 4,6-hydro-lyase | dTDPglucose => H2O + dTDP-4-oxo-6-deoxy-D-glucose | cytosol | 4.2.1.46 | SYNPCC7002_RS09110 | -
rxn02000_c0: dTDP-4-dehydro-6-deoxy-D-glucose 3,5-epimerase | dTDP-4-oxo-6-deoxy-D-glucose => dTDP-4-oxo-L-rhamnose | cytosol | 5.1.3.13 | - | -
rxn02003_c0: dTDP-6-deoxy-L-mannose:NADP+ 4-oxidoreductase | NADPH + H+ + dTDP-4-oxo-L-rhamnose => NADP + dTDP-rhamnose | cytosol | 1.1.1.133 | - | -